L-lysine degradation via saccharopine pathway in Candidatus Accumulibacter aalborgensis

Class: Amino-acid degradation. Proteins placed by automatic annotation (unreviewed entries).

Sub-pathway: glutaryl-CoA from L-lysine
Step 6 of 6: dihydrolipoyllysine-residue succinyltransferase (EC 2.3.1.61). Genes: sucB (ACCAA_300010, A0A1A8XLW8)
  N(6)-[(R)-dihydrolipoyl]-L-lysyl-[protein] + succinyl-CoA = N(6)-[(R)-S(8)-succinyldihydrolipoyl]-L-lysyl-[protein] + CoA [RHEA:15213]
